Organism: Elaeis guineensis
Source: MapMan bin assignment (PLAZA 5.0)

ATL-subclass (61):
p5.00_sc00001_p0253 p5.00_sc00001_p0941 p5.00_sc00001_p0943 p5.00_sc00002_p0092 p5.00_sc00003_p0309 p5.00_sc00005_p0130 p5.00_sc00005_p0168 p5.00_sc00013_p0203 p5.00_sc00014_p0017 p5.00_sc00015_p0042 p5.00_sc00016_p0107 p5.00_sc00017_p0219 p5.00_sc00019_p0134 p5.00_sc00019_p0180 p5.00_sc00020_p0029 p5.00_sc00024_p0009 p5.00_sc00025_p0047 p5.00_sc00026_p0008 p5.00_sc00030_p0036 p5.00_sc00031_p0070 p5.00_sc00034_p0048 p5.00_sc00035_p0112 p5.00_sc00035_p0122 p5.00_sc00036_p0026 p5.00_sc00036_p0027
p5.00_sc00042_p0029 p5.00_sc00048_p0055 p5.00_sc00049_p0127 p5.00_sc00049_p0129 p5.00_sc00050_p0021 p5.00_sc00059_p0141 p5.00_sc00064_p0021 p5.00_sc00065_p0058 p5.00_sc00068_p0075 p5.00_sc00068_p0079 p5.00_sc00069_p0133 p5.00_sc00070_p0055 p5.00_sc00070_p0056 p5.00_sc00074_p0087 p5.00_sc00085_p0056 p5.00_sc00087_p0024 p5.00_sc00102_p0017 p5.00_sc00102_p0018 p5.00_sc00102_p0019 p5.00_sc00102_p0020 p5.00_sc00102_p0021 p5.00_sc00121_p0006 p5.00_sc00129_p0012 p5.00_sc00134_p0039 p5.00_sc00134_p0093
p5.00_sc00142_p0010 p5.00_sc00166_p0014 p5.00_sc00181_p0016 p5.00_sc00225_p0014 p5.00_sc00332_p0011 p5.00_sc00443_p0002 p5.00_sc00443_p0006 p5.00_sc00558_p0002 p5.00_sc04030_p0001 p5.00_sc11474_p0001 p5.00_sc26159_p0001

BTL-subclass (14):
p5.00_sc00003_p0006, p5.00_sc00003_p0344, p5.00_sc00003_p0407, p5.00_sc00015_p0108, p5.00_sc00017_p0103, p5.00_sc00032_p0124, p5.00_sc00033_p0180, p5.00_sc00069_p0034, p5.00_sc00086_p0054, p5.00_sc00099_p0026, p5.00_sc00103_p0077, p5.00_sc00172_p0013, p5.00_sc00189_p0027, p5.00_sc00336_p0005

CTL-subclass (21):
p5.00_sc00317_p0011, p5.00_sc00254_p0023, p5.00_sc00121_p0055, p5.00_sc00016_p0118, p5.00_sc00002_p0350, p5.00_sc00008_p0068, p5.00_sc00004_p0334, p5.00_sc00020_p0086, p5.00_sc00003_p0170, p5.00_sc00080_p0107, p5.00_sc00335_p0016, p5.00_sc00019_p0175, p5.00_sc00037_p0070, p5.00_sc00016_p0119, p5.00_sc00850_p0005, p5.00_sc00065_p0020, p5.00_sc00137_p0004, p5.00_sc00213_p0028, p5.00_sc00003_p0171, p5.00_sc00004_p0017, p5.00_sc00375_p0006

Subgroup 4 (2):
p5.00_sc00037_p0031, p5.00_sc00080_p0100

Subgroup 5 (2):
p5.00_sc00023_p0028, p5.00_sc00002_p0235

Subgroup 6 (6):
p5.00_sc00284_p0033, p5.00_sc01122_p0001, p5.00_sc00009_p0045, p5.00_sc00284_p0030, p5.00_sc00025_p0020, p5.00_sc00284_p0031

Subgroup 7 (13):
p5.00_sc00039_p0053, p5.00_sc12280_p0001, p5.00_sc00002_p0339, p5.00_sc03627_p0001, p5.00_sc00024_p0030, p5.00_sc00053_p0009, p5.00_sc00008_p0091, p5.00_sc00408_p0002, p5.00_sc00016_p0138, p5.00_sc00018_p0247, p5.00_sc00104_p0028, p5.00_sc00105_p0027, p5.00_sc00004_p0346

Subgroup 8 (5):
p5.00_sc00016_p0018, p5.00_sc00122_p0039, p5.00_sc00122_p0029, p5.00_sc00013_p0098, p5.00_sc00013_p0092

MapMan bin: Protein homeostasis > ubiquitin-proteasome system > ubiquitin-fold protein conjugation > ubiquitin conjugation (ubiquitylation) > ubiquitin-ligase E3 activities > RING-domain E3 ligase activities > RING-H2-class ligase activities
Identifier: 19.2.2.1.4.3.3
Parent bin: Protein homeostasis > ubiquitin-proteasome system > ubiquitin-fold protein conjugation > ubiquitin conjugation (ubiquitylation) > ubiquitin-ligase E3 activities > RING-domain E3 ligase activities
Child terms with annotated genes: Protein homeostasis > ubiquitin-proteasome system > ubiquitin-fold protein conjugation > ubiquitin conjugation (ubiquitylation) > ubiquitin-ligase E3 activities > RING-domain E3 ligase activities > RING-H2-class ligase activities > ATL-subclass ligase (61); Protein homeostasis > ubiquitin-proteasome system > ubiquitin-fold protein conjugation > ubiquitin conjugation (ubiquitylation) > ubiquitin-ligase E3 activities > RING-domain E3 ligase activities > RING-H2-class ligase activities > BTL-subclass ligase (14); Protein homeostasis > ubiquitin-proteasome system > ubiquitin-fold protein conjugation > ubiquitin conjugation (ubiquitylation) > ubiquitin-ligase E3 activities > RING-domain E3 ligase activities > RING-H2-class ligase activities > CTL-subclass ligase (21); Protein homeostasis > ubiquitin-proteasome system > ubiquitin-fold protein conjugation > ubiquitin conjugation (ubiquitylation) > ubiquitin-ligase E3 activities > RING-domain E3 ligase activities > RING-H2-class ligase activities > ubiquitin protein ligase (BRIZ) (2); Protein homeostasis > ubiquitin-proteasome system > ubiquitin-fold protein conjugation > ubiquitin conjugation (ubiquitylation) > ubiquitin-ligase E3 activities > RING-domain E3 ligase activities > RING-H2-class ligase activities > ubiquitin protein ligase (RIN) (2); Protein homeostasis > ubiquitin-proteasome system > ubiquitin-fold protein conjugation > ubiquitin conjugation (ubiquitylation) > ubiquitin-ligase E3 activities > RING-domain E3 ligase activities > RING-H2-class ligase activities > ubiquitin protein ligase (RFI2) (6); Protein homeostasis > ubiquitin-proteasome system > ubiquitin-fold protein conjugation > ubiquitin conjugation (ubiquitylation) > ubiquitin-ligase E3 activities > RING-domain E3 ligase activities > RING-H2-class ligase activities > ubiquitin protein ligase (RIE1) (13); Protein homeostasis > ubiquitin-proteasome system > ubiquitin-fold protein conjugation > ubiquitin conjugation (ubiquitylation) > ubiquitin-ligase E3 activities > RING-domain E3 ligase activities > RING-H2-class ligase activities > ubiquitin protein ligase (BRH) (5)
